Organism: Chlorocebus sabaeus. Proteins placed by automatic annotation (unreviewed entries).

Member: prostaglandin-E synthase (EC 5.3.99.3). Genes: ENSCSAG00000014017.1 (A0A0D9RNF1)
  prostaglandin H2 = prostaglandin E2 [RHEA:12893]
  prostaglandin H2 = (12S)-hydroxy-(5Z,8E,10E)-heptadecatrienoate + malonaldehyde [RHEA:48644]
Member: prostaglandin-endoperoxide synthase (EC 1.14.99.1). Genes: ENSCSAG00000013388.1 (A0A0D9RLR0)
  (9Z,12Z)-octadecadienoate + AH2 + O2 = (13S)-hydroxy-(9Z,11E)-octadecadienoate + A + H2O [RHEA:75451]
  (9Z,12Z)-octadecadienoate + AH2 + O2 = (13R)-hydroxy-(9Z,11E)-octadecadienoate + A + H2O [RHEA:75455]
  (9Z,12Z)-octadecadienoate + AH2 + O2 = (9S)-hydroxy-(10E,12Z)-octadecadienoate + A + H2O [RHEA:75459]
  (9Z,12Z)-octadecadienoate + AH2 + O2 = (9R)-hydroxy-(10E,12Z)-octadecadienoate + A + H2O [RHEA:75447]
  (5Z,8Z,11Z,14Z)-eicosatetraenoate + AH2 + 2 O2 = prostaglandin H2 + A + H2O [RHEA:23728]
  (5Z,8Z,11Z,14Z)-eicosatetraenoate + 2 O2 = prostaglandin G2 [RHEA:42596]
  prostaglandin G2 + AH2 = prostaglandin H2 + A + H2O [RHEA:42600]
Member: prostaglandin-endoperoxide synthase (EC 1.14.99.1). Genes: ENSCSAG00000013318.1 (A0A0D9RLJ4)
  (9Z,12Z)-octadecadienoate + AH2 + O2 = (13S)-hydroxy-(9Z,11E)-octadecadienoate + A + H2O [RHEA:75451]
  (9Z,12Z)-octadecadienoate + AH2 + O2 = (13R)-hydroxy-(9Z,11E)-octadecadienoate + A + H2O [RHEA:75455]
  (9Z,12Z)-octadecadienoate + AH2 + O2 = (9S)-hydroxy-(10E,12Z)-octadecadienoate + A + H2O [RHEA:75459]
  (9Z,12Z)-octadecadienoate + AH2 + O2 = (9R)-hydroxy-(10E,12Z)-octadecadienoate + A + H2O [RHEA:75447]
  (5Z,8Z,11Z,14Z)-eicosatetraenoate + AH2 + 2 O2 = prostaglandin H2 + A + H2O [RHEA:23728]
  prostaglandin G2 + AH2 = prostaglandin H2 + A + H2O [RHEA:42600]
  (5Z,8Z,11Z,14Z)-eicosatetraenoate + 2 O2 = prostaglandin G2 [RHEA:42596]
  2-(5Z,8Z,11Z,14Z)-eicosatetraenoyl-sn-glycero-3-phosphocholine + AH2 + O2 = 2-[(11R)-hydroxy-(5Z,8Z,12E,14Z)-eicosatetraenoyl]-sn-glycero-3-phosphocholine + A + H2O [RHEA:53676]
  (15S)-hydroperoxy-(5Z,8Z,11Z,13E)-eicosatetraenoate + AH2 = (15S)-hydroxy-(5Z,8Z,11Z,13E)-eicosatetraenoate + A + H2O [RHEA:48856]
  (5S)-hydroxy-(6E,8Z,11Z,14Z)-eicosatetraenoate + AH2 + O2 = (5S,11R)-dihydroxy-(6E,8Z,12E,14Z)-eicosatetraenoate + A + H2O [RHEA:48804]
  (5Z,8Z,11Z,14Z,17Z)-eicosapentaenoate + AH2 + O2 = (15S)-hydroxy-(5Z,8Z,11Z,13E,17Z)-eicosapentaenoate + A + H2O [RHEA:50196]
  (5Z,8Z,11Z,14Z,17Z)-eicosapentaenoate + AH2 + O2 = (18R)-hydroxy-(5Z,8Z,11Z,14Z,16E)-eicosapentaenoate + A + H2O [RHEA:48836]
  (7Z,10Z,13Z,16Z,19Z)-docosapentaenoate + AH2 + O2 = 13R-hydroxy-(7Z,10Z,14E,16Z,19Z)-docosapentaenoate + A + H2O [RHEA:48852]
  (9Z,12Z)-octadecadienoate + AH2 + O2 = 13-hydroxy-(9Z,11E)-octadecadienoate + A + H2O [RHEA:50860]
  (4Z,7Z,10Z,13Z,16Z,19Z)-docosahexaenoate + AH2 + O2 = 13-hydroxy-(4Z,7Z,10Z,14E,16Z,19Z)-docosahexaenoate + A + H2O [RHEA:48820]
  (5Z,8Z,11Z,14Z,17Z)-eicosapentaenoate + AH2 + O2 = (18S)-hydroxy-(5Z,8Z,11Z,14Z,16E)-eicosapentaenoate + A + H2O [RHEA:50200]
  (5Z,8Z,11Z,14Z)-eicosatetraenoate + O2 = 11R-hydroperoxy-(5Z,8Z,12E,14Z)-eicosatetraenoate [RHEA:42280]
  2-(5Z,8Z,11Z,14Z)-eicosatetraenoyl-sn-glycero-3-phosphocholine + 2 O2 = 2-(prostaglandin G2)-sn-glycero-3-phosphocholine [RHEA:54212]
  2-(5Z,8Z,11Z,14Z-eicosatetraenoyl)-glycerol + 2 O2 = 2-glyceryl-prostaglandin G2 [RHEA:45288]
  2-(5Z,8Z,11Z,14Z)-eicosatetraenoyl-sn-glycero-3-phosphocholine + AH2 + O2 = 2-[(15R)-hydroxy-(5Z,8Z,11Z,13E)-eicosatetraenoyl]-sn-glycero-3-phosphocholine + A + H2O [RHEA:53680]
  (5Z,8Z,11Z,14Z,17Z)-eicosapentaenoate + AH2 + O2 = (15R)-hydroxy-(5Z,8Z,11Z,13E,17Z)-eicosapentaenoate + A + H2O [RHEA:48840]
  prostaglandin G1 + AH2 = prostaglandin H1 + A + H2O [RHEA:50432]
  (5Z,8Z,11Z,14Z,17Z)-eicosapentaenoate + AH2 + O2 = (11R)-hydroxy-(5Z,8Z,12E,14Z,17Z)-eicosapentaenoate + A + H2O [RHEA:50848]
  2-(5Z,8Z,11Z,14Z)-eicosatetraenoyl-sn-glycero-3-phosphoethanolamine + 2 O2 = 2-(prostaglandin G2)-sn-glycero-3-phosphoethanolamine [RHEA:54204]
  (5S)-hydroxy-(6E,8Z,11Z,14Z)-eicosatetraenoate + AH2 + O2 = (5S,15S)-dihydroxy-(6E,8Z,11Z,13E)-eicosatetraenoate + A + H2O [RHEA:48808]
  2-glyceryl-prostaglandin G2 + AH2 = 2-glyceryl-prostaglandin H2 + A + H2O [RHEA:45292]
  (4Z,7Z,10Z,13Z,16Z,19Z)-docosahexaenoate + AH2 + O2 = 17R-hydroxy-(4Z,7Z,10Z,13Z,15E,19Z)-docosahexaenoate + A + H2O [RHEA:48816]
  prostaglandin G3 + AH2 = prostaglandin H3 + A + H2O [RHEA:50448]
  2-(5Z,8Z,11Z,14Z)-eicosatetraenoyl-sn-glycero-3-phosphocholine + AH2 + O2 = 2-[(15S)-hydroxy-(5Z,8Z,11Z,13E)-eicosatetraenoyl]-sn-glycero-3-phosphocholine + A + H2O [RHEA:53684]
  (5S)-hydroxy-(6E,8Z,11Z,14Z)-eicosatetraenoate + AH2 + O2 = (5S,15R)-dihydroxy-(6E,8Z,11Z,13E)-eicosatetraenoate + A + H2O [RHEA:48812]
  (5Z,8Z,11Z,14Z)-eicosatetraenoate + AH2 + O2 = (11R)-hydroxy-(5Z,8Z,12E,14Z)-eicosatetraenoate + A + H2O [RHEA:50852]
  (8Z,11Z,14Z)-eicosatrienoate + 2 O2 = prostaglandin G1 [RHEA:50424]
  (9Z,12Z)-octadecadienoate + AH2 + O2 = 9-hydroxy-(10E,12Z)-octadecadienoate + A + H2O [RHEA:50864]
  2-(prostaglandin G2)-sn-glycero-3-phosphoethanolamine + AH2 = 2-(prostaglandin H2)-sn-glycero-3-phosphoethanolamine + A + H2O [RHEA:54208]
  2-(prostaglandin G2)-sn-glycero-3-phosphocholine + AH2 = 2-(prostaglandin H2)-sn-glycero-3-phosphocholine + A + H2O [RHEA:54216]
  (5Z,8Z,11Z,14Z)-eicosatetraenoate + AH2 + O2 = (15R)-hydroxy-(5Z,8Z,11Z,13E)-eicosatetraenoate + A + H2O [RHEA:50856]
  (5Z,8Z,11Z,14Z)-eicosatetraenoate + O2 = (15R)-hydroperoxy-(5Z,8Z,11Z,13E)-eicosatetraenoate [RHEA:42284]
  (5Z,8Z,11Z,14Z,17Z)-eicosapentaenoate + 2 O2 = prostaglandin G3 [RHEA:50444]

Pathway: prostaglandin biosynthesis (lipid metabolism) in Chlorocebus sabaeus.
